Complex: Predicted complex KCTD5-TMEM45A
Organism: Homo sapiens
Complex Portal accession: CPX-21195

Components:
TMEM45A (Transmembrane protein 45A, UniProt Q9NWC5)
KCTD5 (BTB/POZ domain-containing protein KCTD5, UniProt Q9NXV2)

hu.MAP: huMAP3_01900.1
Evidence: machine learning method evidence used in automatic assertion (ECO:0008004)